Organism: Gossypium hirsutum
Source: MapMan bin assignment (PLAZA 5.0)

Genes assigned to this bin (3):
- Gohir.A05G178300
- Gohir.D05G181650
- Gohir.D05G181700

MapMan bin: DNA damage response > interstrand crosslink (ICL) repair > dsDNA helicase (FANCJ)
Identifier: 14.8.2
Parent bin: DNA damage response > interstrand crosslink (ICL) repair
